One subsystem of Gut microbiome atlas model msp_0173, a genome-scale metabolic model of Christensenellaceae bacterium Phil1 & [Clostridium] sp. CAG:226 (metagenomic species pangenome msp_0173): 18 reactions.
The model file names no subsystems; reactions are grouped by the subsystem or pathway that their identifiers have in BiGG, VMH, KEGG or MetaCyc, so a group may be only a fragment of its pathway.

1. L-Tyrosine:tRNA(Tyr) ligase (AMP-forming), EC 6.1.1.1
   ATP + H+ + L-Tyrosine + tRNA(Tyr) -> PPi + AMP + L-Tyrosyl-tRNA(Tyr)  (cytosol)

2. L-Alanine:tRNA(Ala) ligase (AMP-forming), EC 6.1.1.7
   ATP + L-Alanine + H+ + tRNA(Ala) -> PPi + AMP + L-Alanyl-tRNA  (cytosol)

3. L-Arginine:tRNA(Arg) ligase (AMP-forming), EC 6.1.1.19
   ATP + L-Arginine + H+ + tRNA(Arg) -> PPi + AMP + L-Arginyl-tRNA  (cytosol)

4. L-Asparagine:tRNA(Asn) ligase (AMP-forming), EC 6.1.1.22
   ATP + H+ + L-Asparagine + tRNA(Asn) -> PPi + AMP + Asn-tRNA(Asn)  (cytosol)

5. L-Cysteine:tRNA(Cys) ligase (AMP-forming), EC 6.1.1.16
   ATP + H+ + L-Cysteine + tRNA(Cys) -> PPi + AMP + L-Cysteinyl-tRNA(Cys)  (cytosol)

6. L-Glutamine:tRNA(Gln) ligase (AMP-forming), EC 6.1.1.18
   ATP + L-Glutamine + H+ + tRNA(Gln) -> PPi + AMP + Gln-tRNA(Gln)  (cytosol)

7. Glycine:tRNA(Gly) ligase (AMP-forming), EC 6.1.1.14
   ATP + Glycine + H+ + tRNA(Gly) -> PPi + AMP + Glycyl-tRNA(Gly)  (cytosol)

8. L-Histidine:tRNA(His) ligase (AMP-forming), EC 6.1.1.21
   ATP + H+ + L-Histidine + tRNA(His) -> PPi + AMP + L-Histidyl-tRNA(His)  (cytosol)

9. L-Isoleucine:tRNA(Ile) ligase (AMP-forming), EC 6.1.1.5
   ATP + H+ + L-Isoleucine + tRNA(Ile) -> PPi + AMP + L-Isoleucyl-tRNA(Ile)  (cytosol)

10. L-Leucine:tRNA(Leu) ligase (AMP-forming), EC 6.1.1.4
   ATP + H+ + L-Leucine + tRNA(Leu) -> PPi + AMP + L-Leucyl-tRNA  (cytosol)

11. L-Methionine:tRNAMet ligase (AMP-forming), EC 6.1.1.10
   ATP + L-Methionine + H+ + tRNA(Met) -> PPi + AMP + L-Methionyl-tRNA  (cytosol)

12. L-Phenylalanine:tRNA(Ala) ligase (AMP-forming), EC 6.1.1.20
   ATP + L-Phenylalanine + H+ + tRNA(Phe) -> PPi + AMP + L-Phenylalanyl-tRNA(Phe)  (cytosol)

13. L-Proline:tRNA(Pro) ligase (AMP-forming), EC 6.1.1.15
   ATP + H+ + L-Proline + tRNA(Pro) -> PPi + AMP + L-Prolyl-tRNA(Pro)  (cytosol)

14. L-Serine:tRNA(Ser) ligase (AMP-forming), EC 6.1.1.11
   ATP + L-Serine + tRNA(Ser) -> PPi + AMP + L-Seryl-tRNA(Ser)  (cytosol)

15. L-Threonine:tRNA(Thr) ligase (AMP-forming), EC 6.1.1.3
   ATP + L-Threonine + tRNA(Thr) -> PPi + AMP + L-Threonyl-tRNA(Thr)  (cytosol)

16. L-Tryptophan -tRNA(Trp) ligase (AMP-forming), EC 6.1.1.2
   ATP + L-Tryptophan + H+ + tRNA(Trp) -> PPi + AMP + L-Tryptophanyl-tRNA(Trp)  (cytosol)

17. L-Valine:tRNAVal ligase (AMP-forming), EC 6.1.1.9
   ATP + H+ + L-Valine + tRNA(Val) -> PPi + AMP + L-Valyl-tRNA(Val)  (cytosol)

18. L-Aspartate:tRNA(Asp) ligase (AMP-forming), EC 6.1.1.12, 6.1.1.23
   ATP + L-Aspartate + H+ + tRNA(Asp) -> PPi + AMP + L-Aspartyl-tRNA(Asp)  (cytosol)

Subsystem: Aminoacyl-tRNA biosynthesis